Hyaluronan biosynthesis in Nyctereutes procyonoides

Class: Glycan biosynthesis. Proteins placed by automatic annotation (unreviewed entries).

Member: hyaluronan synthase (EC 2.4.1.212). Genes: NYPRO_LOCUS26691 (A0A811ZXI2)
  N-acetyl-beta-D-glucosaminyl-(1->4)-[hyaluronan](n) + UDP-alpha-D-glucuronate = [hyaluronan](n+1) + UDP + H(+) [RHEA:12528]
  [hyaluronan](n) + UDP-N-acetyl-alpha-D-glucosamine = N-acetyl-beta-D-glucosaminyl-(1->4)-[hyaluronan](n) + UDP + H(+) [RHEA:20465]
